MapMan bin: Photosynthesis > calvin cycle > ribulose-1,5-bisphosphat carboxylase/oxygenase (RuBisCo) activity > RuBisCo assembly > CPN60 chaperonin heterodimer > subunit alpha
Species: Actinidia chinensis
Database: MapMan bin assignment (PLAZA 5.0)
Identifier: 1.2.1.2.1.1
Parent bin: Photosynthesis > calvin cycle > ribulose-1,5-bisphosphat carboxylase/oxygenase (RuBisCo) activity > RuBisCo assembly > CPN60 chaperonin heterodimer

Genes assigned to this bin (1):
- Actinidia20439
